L-tryptophan biosynthesis in Nitrosopumilus piranensis

Class: Amino-acid biosynthesis. Proteins placed by automatic annotation (unreviewed entries).

Sub-pathway: L-tryptophan from chorismate
Step 1 of 5: anthranilate synthase (EC 4.1.3.27). Genes: trpE (NPIRD3C_1269, A0A0C5BW37)
  chorismate + L-glutamine = anthranilate + pyruvate + L-glutamate + H(+) [RHEA:21732]
Step 2 of 5: anthranilate phosphoribosyltransferase (EC 2.4.2.18). Genes: trpD (NPIRD3C_1267, A0A0C5BW65)
  N-(5-phospho-beta-D-ribosyl)anthranilate + diphosphate = 5-phospho-alpha-D-ribose 1-diphosphate + anthranilate [RHEA:11768]
Step 4 of 5: indole-3-glycerol-phosphate synthase (EC 4.1.1.48). Genes: trpC (NPIRD3C_1266, A0A0C5BRV8)
  1-(2-carboxyphenylamino)-1-deoxy-D-ribulose 5-phosphate + H(+) = (1S,2R)-1-C-(indol-3-yl)glycerol 3-phosphate + CO2 + H2O [RHEA:23476]
Step 5 of 5: tryptophan synthase (EC 4.2.1.20). Genes: trpA (NPIRD3C_1264, A0A0C5BW31), trpB (NPIRD3C_1265, A0A0C5CBB1)
  (1S,2R)-1-C-(indol-3-yl)glycerol 3-phosphate + L-serine = D-glyceraldehyde 3-phosphate + L-tryptophan + H2O [RHEA:10532]
